One subsystem of EMBL GEMs Ferrimonas marina DSM 16917, a genome-scale metabolic model of Ferrimonas marina DSM 16917: 57 reactions and 30 genes.
The model file names no subsystems; reactions are grouped by the subsystem or pathway that their identifiers have in BiGG, VMH, KEGG or MetaCyc, so a group may be only a fragment of its pathway.

- Butanoyl-CoA + FAD ⇌ Crotonoyl-CoA + FADH2 in the cytosol. Acyl-CoA dehydrogenase (butanoyl-CoA) (EC 1.3.99.3), encoded by WP_067654530.1 or WP_067656915.1 or WP_067662134.1 or WP_067664651.1.
- (S)-3-Hydroxybutanoyl-CoA ⇌ Crotonoyl-CoA + H2O in the cytosol. 3-hydroxyacyl-CoA dehydratase (3-hydroxybutanoyl-CoA) (EC 4.2.1.55), encoded by WP_067654063.1 or WP_067661004.1 or WP_067663612.1 or WP_067665122.1.
- FAD + Hexanoyl-CoA (n-C6:0CoA) ⇌ FADH2 + Trans-Hex-2-enoyl-CoA in the cytosol. Acyl-CoA dehydrogenase (hexanoyl-CoA) (EC 1.3.99.3), encoded by WP_067654530.1 or WP_067656915.1 or WP_067662134.1 or WP_067664651.1.
- (S)-3-Hydroxyhexanoyl-CoA ⇌ H2O + Trans-Hex-2-enoyl-CoA in the cytosol. 3-hydroxyacyl-CoA dehydratase (3-hydroxyhexanoyl-CoA) (EC 4.2.1.74), encoded by WP_067654063.1 or WP_067661004.1 or WP_067663612.1 or WP_067665122.1.
- FAD + Octanoyl-CoA (n-C8:0CoA) ⇌ FADH2 + Trans-Oct-2-enoyl-CoA in the cytosol. Acyl-CoA dehydrogenase (octanoyl-CoA) (EC 1.3.99.3), encoded by WP_067654530.1 or WP_067662134.1 or WP_067664651.1.
- (S)-3-Hydroxyoctanoyl-CoA ⇌ H2O + Trans-Oct-2-enoyl-CoA in the cytosol. 3-hydroxyacyl-CoA dehydratase (3-hydroxyoctanoyl-CoA) (EC 4.2.1.74), encoded by WP_067654063.1 or WP_067661004.1 or WP_067663612.1 or WP_067665122.1.
- Dodecanoyl-CoA (n-C12:0CoA) + FAD → Trans-Dodec-2-enoyl-CoA + FADH2 in the cytosol. Acyl-CoA dehydrogenase (dodecanoyl-CoA) (EC 1.3.99.3), encoded by WP_067654530.1 or WP_067662134.1 or WP_067664651.1.
- (S)-3-Hydroxydodecanoyl-CoA ⇌ Trans-Dodec-2-enoyl-CoA + H2O in the cytosol. 3-hydroxyacyl-CoA dehydratase (3-hydroxydodecanoyl-CoA) (EC 4.2.1.74), encoded by WP_067654063.1 or WP_067661004.1 or WP_067663612.1 or WP_067665122.1.
- FAD + Tetradecanoyl-CoA (n-C14:0CoA) ⇌ FADH2 + Trans-Tetradec-2-enoyl-CoA in the cytosol. Acyl-CoA dehydrogenase (tetradecanoyl-CoA) (EC 1.3.99.3), encoded by WP_067654530.1 or WP_067662134.1 or WP_067664651.1.
- Tetradecenoyl-CoA (n-C14:1CoA) ⇌ Trans-Tetradec-2-enoyl-CoA in the cytosol. 3-cis-2-trans-enoyl-CoA isomerase (EC 5.3.3.8), encoded by WP_067654063.1 or WP_067657184.1 or WP_067661004.1 or WP_067665122.1.
- (S)-3-Hydroxytetradecanoyl-CoA ⇌ H2O + Trans-Tetradec-2-enoyl-CoA in the cytosol. 3-hydroxyacyl-CoA dehydratase (3-hydroxytetradecanoyl-CoA) (EC 4.2.1.74), encoded by WP_067654063.1 or WP_067661004.1 or WP_067663612.1 or WP_067665122.1.
- FAD + Stearoyl-CoA (n-C18:0CoA) ⇌ FADH2 + Trans-Octadec-2-enoyl-CoA in the cytosol. Acyl-CoA dehydrogenase (octadecanoyl-CoA), encoded by WP_067654530.1 or WP_067662134.1.
- Octadecenoyl-CoA (n-C18:1CoA) ⇌ Trans-Octadec-2-enoyl-CoA in the cytosol. 3-cis-2-trans-enoyl-CoA isomerase (EC 5.3.3.8), encoded by WP_067654063.1 or WP_067657184.1 or WP_067661004.1 or WP_067665122.1.
- (S)-3-Hydroxyoctadecanoyl-CoA ⇌ H2O + Trans-Octadec-2-enoyl-CoA in the cytosol. 3-hydroxyacyl-CoA dehydratase (3-hydroxyoctadecanoyl-CoA) (EC 4.2.1.134), encoded by WP_067654063.1 or WP_067661004.1 or WP_067663612.1 or WP_067665122.1.
- Hexadecenoyl-CoA (n-C16:1CoA) ⇌ Trans-Hexadec-2-enoyl-CoA in the cytosol. 3-cis-2-trans-enoyl-CoA isomerase (EC 5.3.3.8), encoded by WP_067654063.1 or WP_067657184.1 or WP_067661004.1 or WP_067665122.1.
- FAD + Palmitoyl-CoA (n-C16:0CoA) ⇌ FADH2 + Trans-Hexadec-2-enoyl-CoA in the cytosol. Acyl-CoA dehydrogenase (hexadecanoyl-CoA) (EC 1.3.99.3), encoded by WP_067654530.1 or WP_067662134.1 or WP_067664651.1.
- (S)-3-Hydroxyhexadecanoyl-CoA ⇌ H2O + Trans-Hexadec-2-enoyl-CoA in the cytosol. 3-hydroxyacyl-CoA dehydratase (3-hydroxyhexadecanoyl-CoA) (EC 4.2.1.74), encoded by WP_067654063.1 or WP_067661004.1 or WP_067663612.1 or WP_067665122.1.
- Glycerol 3-phosphate + 0.14 Cis-hexadec-9-enoyl-[acyl-carrier protein] (n-C16:1) + 0.04 Myristoyl-ACP (n-C14:0ACP) + Cis-octadec-11-enoyl-[acyl-carrier protein] (n-C18:1) + 0.72 Palmitoyl-ACP (n-C16:0ACP) + 0.1 Cis-tetradec-7-enoyl-[acyl-carrier protein] (n-C14:1) → 2 Acyl carrier protein + 0.02 Phosphatidate (E.coli) in the cytosol. Phosphatidic acid synthase (Ecoli), encoded by WP_067659569.1 and WP_067660997.1.
- Acyl carrier protein + Acetyl-CoA ⇌ Acetyl-ACP + CoA in the cytosol. Acetyl-CoA ACP transacylase (EC 2.3.1.86), encoded by WP_067657659.1 or WP_067664488.1 or WP_067664834.1 or (WP_067657659.1 and WP_067657665.1).
- Acetyl-ACP + H+ + Malonyl-[acyl-carrier protein] → Acyl carrier protein + Acetoacetyl-ACP + CO2 in the cytosol. Beta-ketoacyl-ACP synthase (EC 2.3.1.86), encoded by WP_067657668.1 or WP_067664488.1 or WP_067664834.1.
- Acyl carrier protein + Malonyl-CoA ⇌ CoA + Malonyl-[acyl-carrier protein] in the cytosol. Malonyl-CoA-ACP transacylase (EC 2.3.1.86), encoded by WP_067657661.1 or (WP_067657661.1 and WP_067657665.1).
- Acetyl-CoA + H+ + Malonyl-[acyl-carrier protein] → Acetoacetyl-ACP + CO2 + CoA in the cytosol. Beta-ketoacyl-ACP synthase (2) (EC 2.3.1.180), encoded by WP_067657659.1 or WP_067664834.1.
- Dodecanoyl-ACP (n-C12:0ACP) + 2 H+ + Malonyl-[acyl-carrier protein] + NADPH → (R)-3-Hydroxytetradecanoyl-[acyl-carrier protein] + Acyl carrier protein + CO2 + NADP+ in the cytosol. 3-hydroxy-myristoyl-ACP synthesis, encoded by (WP_067657663.1 and WP_067657668.1) or (WP_067657663.1 and WP_067664488.1).
- H+ + Malonyl-[acyl-carrier protein] → Acetyl-ACP + CO2 in the cytosol. Malonyl-ACP decarboxylase (EC 4.1.1.87), encoded by WP_067664488.1 or WP_067664834.1.
- CTP + H+ + 0.02 Phosphatidate (E.coli) ⇌ Diphosphate + 0.02 CDPdiacylglycerol (E coli) in the cytosol. CDP-Diacylglycerol synthetase (Ecoli), encoded by WP_067660619.1.
- Glycerol 3-phosphate + 0.02 CDPdiacylglycerol (E coli) ⇌ CMP + H+ + 0.02 Phosphatidylglycerophosphate (Ecoli) in the cytosol. Phosphatidylglycerol synthase (Ecoli), encoded by WP_067657904.1.
- H2O + 0.02 Phosphatidylglycerophosphate (Ecoli) → Phosphate + 0.02 Phosphatidylglycerol (Ecoli) in the cytosol. Phosphatidylglycerol phosphate phosphatase (Ecoli) (EC 3.1.3.27), encoded by WP_067664258.1.
- L-Serine + 0.02 CDPdiacylglycerol (E coli) ⇌ CMP + H+ + 0.02 Phosphatidylserine (Ecoli) in the cytosol. Phosphatidylserine syntase (Ecoli), encoded by WP_067654538.1.
- H+ + 0.02 Phosphatidylserine (Ecoli) → CO2 + 0.02 Phosphatidylethanolamine (ecoli) in the cytosol. Phosphatidylserine decarboxylase (Ecoli) (EC 4.1.1.65), encoded by WP_082766731.1.
- 2 Acetyl-CoA ⇌ Acetoacetyl-CoA + CoA in the cytosol. Acetyl-CoA C-acetyltransferase (EC 2.3.1.9), encoded by WP_067663615.1 or WP_067665125.1.
- Acetoacetyl-CoA + H+ + NADH ⇌ (S)-3-Hydroxybutanoyl-CoA + NAD+ in the cytosol. 3-hydroxyacyl-CoA dehydrogenase (acetoacetyl-CoA) (EC 1.1.1.35), encoded by WP_067663612.1 or WP_067665122.1.
- (S)-3-Hydroxybutanoyl-CoA + NAD+ → Acetoacetyl-CoA + H+ + NADH in the cytosol. 3-hydroxyacyl-CoA dehydrogenase (acetoacetyl-CoA) (EC 1.1.1.35), encoded by WP_067657184.1 or WP_067663612.1 or WP_067665122.1.
- Acetoacetyl-CoA + CoA → 2 Acetyl-CoA in the cytosol. 3-ketoacyl-CoA thiolase (EC 2.3.1.9), encoded by WP_067656921.1 or WP_067663615.1 or WP_067665125.1.
- Acetyl-CoA + Butanoyl-CoA ⇌ 3-Oxohexanoyl-CoA + CoA in the cytosol. Acetyl-CoA C-acyltransferase (butanoyl-CoA) (r) (EC 2.3.1.9), encoded by WP_067663615.1 or WP_067665125.1.
- 3-Oxohexanoyl-CoA + H+ + NADH ⇌ (S)-3-Hydroxyhexanoyl-CoA + NAD+ in the cytosol. 3-hydroxyacyl-CoA dehydrogenase (3-oxohexanoyl-CoA) (EC 1.1.1.35), encoded by WP_067663612.1 or WP_067665122.1.
- (S)-3-Hydroxyhexanoyl-CoA + NAD+ → 3-Oxohexanoyl-CoA + H+ + NADH in the cytosol. 3-hydroxyacyl-CoA dehydrogenase (3-oxohexanoyl-CoA) (EC 1.1.1.35), encoded by WP_067657184.1 or WP_067663612.1 or WP_067665122.1.
- Acetyl-CoA + Hexanoyl-CoA (n-C6:0CoA) ⇌ 3-Oxooctanoyl-CoA + CoA in the cytosol. Acetyl-CoA C-acyltransferase (hexanoyl-CoA) (r) (EC 2.3.1.9), encoded by WP_067663615.1 or WP_067665125.1.
- 3-Oxooctanoyl-CoA + H+ + NADH ⇌ (S)-3-Hydroxyoctanoyl-CoA + NAD+ in the cytosol. 3-hydroxyacyl-CoA dehydrogenase (3-oxooctanoyl-CoA) (EC 1.1.1.35), encoded by WP_067663612.1 or WP_067665122.1.
- (S)-3-Hydroxyoctanoyl-CoA + NAD+ → 3-Oxooctanoyl-CoA + H+ + NADH in the cytosol. 3-hydroxyacyl-CoA dehydrogenase (3-oxooctanoyl-CoA) (EC 1.1.1.35), encoded by WP_067657184.1 or WP_067663612.1 or WP_067665122.1.
- Acetyl-CoA + Octanoyl-CoA (n-C8:0CoA) ⇌ 3-Oxodecanoyl-CoA + CoA in the cytosol. Acetyl-CoA C-acyltransferase (octanoyl-CoA) (r) (EC 2.3.1.9), encoded by WP_067663615.1 or WP_067665125.1.
- 3-Oxodecanoyl-CoA + H+ + NADH ⇌ (S)-3-Hydroxydecanoyl-CoA + NAD+ in the cytosol. 3-hydroxyacyl-CoA dehydrogenase (3-oxodecanoyl-CoA) (EC 1.1.1.35), encoded by WP_067663612.1 or WP_067665122.1.
- (S)-3-Hydroxydecanoyl-CoA ⇌ Trans-Dec-2-enoyl-CoA + H2O in the cytosol. 3-hydroxyacyl-CoA dehydratase (3-hydroxydecanoyl-CoA) (EC 4.2.1.74), encoded by WP_067654063.1 or WP_067661004.1 or WP_067663612.1 or WP_067665122.1.
- Decanoyl-CoA (n-C10:0CoA) + FAD ⇌ Trans-Dec-2-enoyl-CoA + FADH2 in the cytosol. Acyl-CoA dehydrogenase (decanoyl-CoA) (EC 1.3.99.3), encoded by WP_067654530.1 or WP_067662134.1 or WP_067664651.1.
- (S)-3-Hydroxydecanoyl-CoA + NAD+ → 3-Oxodecanoyl-CoA + H+ + NADH in the cytosol. 3-hydroxyacyl-CoA dehydrogenase (3-oxodecanoyl-CoA) (EC 1.1.1.35), encoded by WP_067657184.1 or WP_067663612.1 or WP_067665122.1.
- Acetyl-CoA + Dodecanoyl-CoA (n-C12:0CoA) ⇌ 3-Oxotetradecanoyl-CoA + CoA in the cytosol. Acetyl-CoA C-acyltransferase (dodecanoyl-CoA) (r) (EC 2.3.1.9), encoded by WP_067663615.1 or WP_067665125.1.
- 3-Oxotetradecanoyl-CoA + H+ + NADH ⇌ (S)-3-Hydroxytetradecanoyl-CoA + NAD+ in the cytosol. 3-hydroxyacyl-CoA dehydrogenase (3-oxotetradecanoyl-CoA) (EC 1.1.1.35), encoded by WP_067663612.1 or WP_067665122.1.
- (S)-3-Hydroxytetradecanoyl-CoA + NAD+ → 3-Oxotetradecanoyl-CoA + H+ + NADH in the cytosol. 3-hydroxyacyl-CoA dehydrogenase (3-oxotetradecanoyl-CoA) (EC 1.1.1.35), encoded by WP_067657184.1 or WP_067663612.1 or WP_067665122.1.
- Acetyl-CoA + Tetradecanoyl-CoA (n-C14:0CoA) ⇌ 3-Oxohexadecanoyl-CoA + CoA in the cytosol. Acetyl-CoA C-acyltransferase (tetradecanoyl-CoA) (r) (EC 2.3.1.9), encoded by WP_067663615.1 or WP_067665125.1.
- 3-Oxohexadecanoyl-CoA + H+ + NADH ⇌ (S)-3-Hydroxyhexadecanoyl-CoA + NAD+ in the cytosol. 3-hydroxyacyl-CoA dehydrogenase (3-oxohexadecanoyl-CoA) (EC 1.1.1.35), encoded by WP_067663612.1 or WP_067665122.1.
- (S)-3-Hydroxyhexadecanoyl-CoA + NAD+ → 3-Oxohexadecanoyl-CoA + H+ + NADH in the cytosol. 3-hydroxyacyl-CoA dehydrogenase (3-oxohexadecanoyl-CoA) (EC 1.1.1.35), encoded by WP_067657184.1 or WP_067663612.1 or WP_067665122.1.
- 3-Oxooctadecanoyl-CoA + CoA ⇌ Acetyl-CoA + Palmitoyl-CoA (n-C16:0CoA) in the cytosol. Acetyl-CoA acyltransferase (hexadecanoyl-CoA), (r), encoded by WP_067663615.1 or WP_067665125.1.
- Acetyl-CoA + ATP + Bicarbonate → ADP + H+ + Malonyl-CoA + Phosphate in the cytosol. Acetyl-CoA carboxylase (EC 6.4.1.2), encoded by WP_067660652.1 and WP_067661767.1 and WP_067661769.1 and WP_067664478.1.
- 3-Oxododecanoyl-CoA + CoA → Acetyl-CoA + Decanoyl-CoA (n-C10:0CoA) in the cytosol. Acetyl-CoA C-acyltransferase (decanoyl-CoA) (r) (EC 2.3.1.9), encoded by WP_067663615.1 or WP_067665125.1.
- 3-Oxododecanoyl-CoA + H+ + NADH ⇌ (S)-3-Hydroxydodecanoyl-CoA + NAD+ in the cytosol. 3-hydroxyacyl-CoA dehydrogenase (3-oxododecanoyl-CoA) (EC 1.1.1.35), encoded by WP_067663612.1 or WP_067665122.1.
- (S)-3-Hydroxydodecanoyl-CoA + NAD+ → 3-Oxododecanoyl-CoA + H+ + NADH in the cytosol. 3-hydroxyacyl-CoA dehydrogenase (3-oxododecanoyl-CoA) (EC 1.1.1.35), encoded by WP_067657184.1 or WP_067663612.1 or WP_067665122.1.
- 3-Oxooctadecanoyl-CoA + H+ + NADH ⇌ (S)-3-Hydroxyoctadecanoyl-CoA + NAD+ in the cytosol. 3-hydroxyacyl-CoA dehydrogenase (3-oxooctadecanoyl-CoA), peroxisomal (EC 1.1.1.35), encoded by WP_067663612.1 or WP_067665122.1.
- (S)-3-Hydroxyoctadecanoyl-CoA + NAD+ → 3-Oxooctadecanoyl-CoA + H+ + NADH in the cytosol. 3-hydroxyacyl-CoA dehydrogenase (3-oxooctadecanoyl-CoA) (EC 1.1.1.35), encoded by WP_067657184.1 or WP_067663612.1 or WP_067665122.1.

Subsystem: Membrane Lipid Metabolism